# Pentose phosphate pathway - Oceanimonas sp. GK1
KEGG pathway oce00030
Organism: Oceanimonas sp. GK1 (Prokaryotes > Bacteria > other Gammaproteobacteria > Oceanimonas)
The steps and any description are KEGG's general ones. This genome's genes are matched to them by orthology.
Class: Metabolism > Carbohydrate metabolism

The pentose phosphate pathway is a process of glucose turnover that produces NADPH as reducing equivalents and pentoses as essential parts of nucleotides. There are two different phases in the pathway. One is irreversible oxidative phase in which glucose-6P is converted to ribulose-5P by oxidative decarboxylation, and NADPH is generated. The other is reversible non-oxidative phase in which phosphorylated sugars are interconverted to generate xylulose-5P, ribulose-5P, and ribose-5P. Phosphoribosyl pyrophosphate (PRPP) formed from ribose-5P is an activated compound used in the biosynthesis of histidine and purine/pyrimidine nucleotides. This pathway map also shows the Entner-Doudoroff pathway where 6-P-gluconate is dehydrated and then cleaved into pyruvate and glyceraldehyde-3P.

Pentose phosphate pathway, non-oxidative phase, fructose-6P => ribose-5P (module M00007, complete in this genome):
1) D-Fructose 6-phosphate + D-Glyceraldehyde 3-phosphate <=> D-Erythrose 4-phosphate + D-Xylulose 5-phosphate (R01067, EC 2.2.1.1). Catalysed by transketolase: GU3_08355.
2) D-Erythrose 4-phosphate + D-Fructose 6-phosphate <=> Sedoheptulose 7-phosphate + D-Glyceraldehyde 3-phosphate. Sedoheptulose 7-phosphate + D-Glyceraldehyde 3-phosphate <=> D-Erythrose 4-phosphate + D-Fructose 6-phosphate (R08575, EC 2.2.1.2). Catalysed by transaldolase: GU3_12700.
3) Sedoheptulose 7-phosphate + D-Glyceraldehyde 3-phosphate <=> D-Ribose 5-phosphate + D-Xylulose 5-phosphate (R01641, EC 2.2.1.1). Catalysed by transketolase: GU3_08355.
4) D-Xylulose 5-phosphate <=> D-Ribulose 5-phosphate. D-Ribulose 5-phosphate <=> D-Xylulose 5-phosphate (R01529, EC 5.1.3.1). Catalysed by ribulose-phosphate 3-epimerase: GU3_14915.
5) D-Ribulose 5-phosphate <=> D-Ribose 5-phosphate. D-Ribose 5-phosphate <=> D-Ribulose 5-phosphate (R01056, EC 5.3.1.6). Catalysed by ribose 5-phosphate isomerase A: GU3_07415.

Pentose phosphate pathway (Pentose phosphate cycle) (module M00004, partly present):
1) beta-D-Glucose 6-phosphate => D-Glucono-1,5-lactone 6-phosphate. Reaction R02736 or R10907. No gene is listed for this step.
2) D-Glucono-1,5-lactone 6-phosphate => 6-Phospho-D-gluconate. Reaction R02035. No gene is listed for this step.
3) 6-Phospho-D-gluconate => D-Ribulose 5-phosphate. Reaction R01528 or R10221. No gene is listed for this step.
4) D-Ribulose 5-phosphate <=> D-Xylulose 5-phosphate. Reaction R01529 (GU3_14915), as in step 4 of module M00007.
5) From the product of step 3: D-Ribulose 5-phosphate <=> D-Ribose 5-phosphate. Reaction R01056 (GU3_07415), as in step 5 of module M00007.
6) D-Ribose 5-phosphate + D-Xylulose 5-phosphate <=> Sedoheptulose 7-phosphate + D-Glyceraldehyde 3-phosphate. Reaction R01641 (GU3_08355), as in step 3 of module M00007.
7) Sedoheptulose 7-phosphate + D-Glyceraldehyde 3-phosphate <=> D-Erythrose 4-phosphate + D-Fructose 6-phosphate. Reaction R08575 (GU3_12700), as in step 2 of module M00007.
8) D-Erythrose 4-phosphate + D-Xylulose 5-phosphate <=> D-Fructose 6-phosphate + D-Glyceraldehyde 3-phosphate. Reaction R01067 (GU3_08355), as in step 1 of module M00007.
9) D-Fructose 6-phosphate <=> alpha-D-Glucose 6-phosphate. alpha-D-Glucose 6-phosphate <=> D-Fructose 6-phosphate (R13199, EC 5.3.1.9). Catalysed by glucose-6-phosphate isomerase: pgi (GU3_12775).
10) alpha-D-Glucose 6-phosphate <=> beta-D-Glucose 6-phosphate (R02739, EC 5.3.1.9). Catalysed by glucose-6-phosphate isomerase: pgi.

Formaldehyde assimilation, ribulose monophosphate pathway (module M00345, partly present):
1) D-Ribulose 5-phosphate + Formaldehyde <=> D-arabino-Hex-3-ulose 6-phosphate. Reaction R05338. No gene is listed for this step.
2) D-arabino-Hex-3-ulose 6-phosphate <=> D-Fructose 6-phosphate. Reaction R05339. No gene is listed for this step.
3) D-Fructose 6-phosphate => D-Fructose 1,6-bisphosphate. ATP + D-Fructose 6-phosphate <=> ADP + D-Fructose 1,6-bisphosphate (R00756, EC 2.7.1.11). Catalysed by 6-phosphofructokinase 1: GU3_10580.
4) D-Fructose 1,6-bisphosphate <=> D-Glyceraldehyde 3-phosphate. D-Fructose 1,6-bisphosphate <=> Glycerone phosphate + D-Glyceraldehyde 3-phosphate (R01068, EC 4.1.2.13). Catalysed by fructose-bisphosphate aldolase, class II: GU3_13045.

Further reactions:
- 2-Dehydro-3-deoxy-6-phospho-D-gluconate <=> D-Glyceraldehyde 3-phosphate + Pyruvate (R05605, EC 4.1.2.14). Catalysed by 2-dehydro-3-deoxyphosphogluconate aldolase / (4S)-4-hydroxy-2-oxoglutarate aldolase: GU3_10970.
- D-Ribose 5-phosphate <=> 5-Phospho-alpha-D-ribose 1-diphosphate. ATP + D-Ribose 5-phosphate <=> AMP + 5-Phospho-alpha-D-ribose 1-diphosphate (R01049, EC 2.7.6.1). Catalysed by ribose-phosphate pyrophosphokinase: GU3_01180, GU3_06245.
- D-Fructose 1,6-bisphosphate => D-Fructose 6-phosphate. D-Fructose 1,6-bisphosphate + H2O <=> D-Fructose 6-phosphate + Orthophosphate (R00762, EC 3.1.3.11). Catalysed by fructose-1,6-bisphosphatase II: glpX (GU3_01390); fructose-1,6-bisphosphatase I: GU3_09270.
- alpha-D-Glucose 6-phosphate <=> beta-D-Fructose 6-phosphate (R02740, EC 5.3.1.9). Catalysed by glucose-6-phosphate isomerase: pgi.
- D-Glycerate => 2-Phospho-D-glycerate. D-Glycerate + ATP <=> 2-Phospho-D-glycerate + ADP (R08572, EC 2.7.1.165). Catalysed by glycerate 2-kinase: GU3_02805.
- D-Ribose <=> D-Ribose 5-phosphate. ATP + D-Ribose <=> ADP + D-Ribose 5-phosphate (R01051, EC 2.7.1.15). Catalysed by ribokinase: GU3_00090, GU3_07535.
- alpha-D-Ribose 1-phosphate <=> D-Ribose 5-phosphate (R01057, EC 5.4.2.2, 5.4.2.7). Catalysed by phosphoglucomutase: GU3_11190; phosphopentomutase: GU3_05045.
- 2-Deoxy-D-ribose 1-phosphate <=> 2-Deoxy-D-ribose 5-phosphate (R02749, EC 5.4.2.7). Catalysed by phosphopentomutase: GU3_05045.
- 2-Deoxy-D-ribose 5-phosphate <=> D-Glyceraldehyde 3-phosphate. 2-Deoxy-D-ribose 5-phosphate <=> D-Glyceraldehyde 3-phosphate + Acetaldehyde (R01066, EC 4.1.2.4). Catalysed by deoxyribose-phosphate aldolase: GU3_05040.
- Deoxyribose <=> 2-Deoxy-D-ribose 5-phosphate. 2-Deoxy-D-ribose 5-phosphate + ADP <=> Deoxyribose + ATP (R02750, EC 2.7.1.15). Catalysed by ribokinase: GU3_00090, GU3_07535.

Compounds on the reference map, across all species:
Pyruvate; D-Glucose; D-Ribose 5-phosphate; D-Glyceraldehyde 3-phosphate; 5-Phospho-alpha-D-ribose 1-diphosphate; D-Ribose; 3-Phospho-D-glycerate; D-Glucono-1,5-lactone; D-Ribulose 5-phosphate; 2-Dehydro-3-deoxy-D-gluconate; beta-D-Glucose; D-Xylulose 5-phosphate; D-Gluconic acid; D-Glycerate; D-Erythrose 4-phosphate; 6-Phospho-D-gluconate; D-Glyceraldehyde; alpha-D-Ribose 1-phosphate; 2-Phospho-D-glycerate; alpha-D-Glucose 6-phosphate; 2-Deoxy-D-ribose 1-phosphate; 2-Deoxy-D-ribose 5-phosphate; D-Ribose 1,5-bisphosphate; beta-D-Glucose 6-phosphate; 6-Phospho-2-dehydro-D-gluconate; D-Glucono-1,5-lactone 6-phosphate; Deoxyribose; 2-Amino-2-deoxy-D-gluconate; 2-Dehydro-3-deoxy-6-phospho-D-gluconate; beta-D-Fructose 6-phosphate; beta-D-Fructose 1,6-bisphosphate; Sedoheptulose 7-phosphate; D-arabino-Hex-3-ulose 6-phosphate; 2-Keto-D-gluconic acid; D-Glucosaminate-6-phosphate

Modules complete in this genome:
- PRPP biosynthesis, ribose-5P => PRPP (M00005)
- Pentose phosphate pathway, non-oxidative phase, fructose-6P => ribose-5P (M00007)
